# Cytoskeleton organisation > microfilament network > actin-membrane compartment interaction > NET-type actin-membrane nexus protein families > actin-binding protein (NET2)

Organism: Tarenaya hassleriana
Source: MapMan bin assignment (PLAZA 5.0)

Genes assigned to this bin (4):
THA.LOC104798693, THA.LOC104799790, THA.LOC104807669, THA.LOC104816795

Identifier: 20.2.5.1.2
Parent bin: Cytoskeleton organisation > microfilament network > actin-membrane compartment interaction > NET-type actin-membrane nexus protein families
